Tetrahydrofolate interconversion in Salisediminibacterium beveridgei

Class: One-carbon metabolism. Proteins placed by automatic annotation (unreviewed entries).

Member: glycine hydroxymethyltransferase (EC 2.1.2.1). Genes: glyA (BBEV_0177, A0A1D7QRE1)
  (6R)-5,10-methylene-5,6,7,8-tetrahydrofolate + glycine + H2O = (6S)-5,6,7,8-tetrahydrofolate + L-serine [RHEA:15481]
Member: formate--tetrahydrofolate ligase (EC 6.3.4.3). Genes: fhs (BBEV_1417, A0A1D7QUT5)
  (6S)-5,6,7,8-tetrahydrofolate + formate + ATP = (6R)-10-formyltetrahydrofolate + ADP + phosphate [RHEA:20221]
Member: methenyltetrahydrofolate cyclohydrolase (EC 3.5.4.9); methylenetetrahydrofolate dehydrogenase (NADP(+)) (EC 1.5.1.5). Genes: folD (BBEV_1305, A0A1D7QUG7)
  (6R)-5,10-methenyltetrahydrofolate + H2O = (6R)-10-formyltetrahydrofolate + H(+) [RHEA:23700]
  (6R)-5,10-methylene-5,6,7,8-tetrahydrofolate + NADP(+) = (6R)-5,10-methenyltetrahydrofolate + NADPH [RHEA:22812]
Other members. Genes: yitJ-2 (BBEV_2857, A0A1D7QYV7)
